Organism: Setaria italica
Source: MapMan bin assignment (PLAZA 5.0)

A1-class protease (117):
Seita.1G096100, Seita.1G141900, Seita.1G159600, Seita.1G232800, Seita.1G299200, Seita.1G299400, Seita.1G302500, Seita.1G307800, Seita.1G322500, Seita.2G209600, Seita.2G226200, Seita.2G226300, Seita.2G248900, Seita.2G249000, Seita.2G249100, Seita.2G249200, Seita.2G292400, Seita.2G339600, Seita.2G339700, Seita.2G339800, Seita.2G339900, Seita.2G340000, Seita.2G375100, Seita.2G418400, Seita.3G008400,
Seita.3G016000, Seita.3G054400, Seita.3G118700, Seita.3G123800, Seita.3G143500, Seita.3G151100, Seita.3G151200, Seita.3G183000, Seita.3G249000, Seita.3G265800, Seita.3G330500, Seita.3G330600, Seita.3G330700, Seita.3G330800, Seita.4G013400, Seita.4G013500, Seita.4G014100, Seita.4G014200, Seita.4G014300, Seita.4G014500, Seita.4G040300, Seita.4G040400, Seita.4G084100, Seita.4G090300, Seita.4G116100,
Seita.4G119100, Seita.4G132600, Seita.4G132900, Seita.4G133000, Seita.4G133100, Seita.4G133300, Seita.4G134100, Seita.4G134200, Seita.4G134700, Seita.4G134800, Seita.4G135800, Seita.4G135900, Seita.4G218900, Seita.4G282300, Seita.5G032300, Seita.5G096400, Seita.5G126300, Seita.5G210800, Seita.5G214300, Seita.5G236800, Seita.5G260500, Seita.5G270700, Seita.5G299400, Seita.5G338500, Seita.5G378700,
Seita.5G445100, Seita.5G445200, Seita.5G445300, Seita.5G445400, Seita.5G445500, Seita.5G445600, Seita.5G445700, Seita.5G446100, Seita.5G452600, Seita.5G456600, Seita.6G093900, Seita.6G101200, Seita.6G133400, Seita.6G178600, Seita.6G178900, Seita.6G179000, Seita.6G179200, Seita.6G196200, Seita.7G029400, Seita.7G051500, Seita.7G114100, Seita.7G115900, Seita.7G116000, Seita.7G284200, Seita.7G325800,
Seita.8G035000, Seita.8G060600, Seita.8G060700, Seita.8G090600, Seita.8G090800, Seita.8G091000, Seita.8G129200, Seita.8G143600, Seita.8G154400, Seita.8G162400, Seita.8G242200, Seita.9G218300, Seita.9G424400, Seita.9G424500, Seita.9G461800, Seita.9G496400, Seita.9G513700

MapMan bin: Protein homeostasis > proteolysis > aspartic-type peptidase activities
Identifier: 19.4.3
Parent bin: Protein homeostasis > proteolysis
Child terms with annotated genes: Protein homeostasis > proteolysis > aspartic-type peptidase activities > A1-class protease (Pepsin) (117)
